23S rRNA modification in Kovacikia minuta CCNUW1

Genome GCF_020091585.1 (Cyanobacteriota); 4 of 12 orthologous groups present.

- RlmN, 23S rRNA A2503 and tRNA A37 adenine C2-methylase RlmN (COG0820; EC 2.1.1.192): K9N68_RS01180 (WP_224342729.1, 351 aa)
  (1) adenosine(2503) in 23S rRNA + 2 reduced [2Fe-2S]-[ferredoxin] + 2 S-adenosyl-L-methionine = 2-methyladenosine(2503) in 23S rRNA + 5'-deoxyadenosine + L-methionine + 2 oxidized [2Fe-2S]-[ferredoxin] + S-adenosyl-L-homocysteine. (2) adenosine(37) in tRNA + 2 reduced [2Fe-2S]-[ferredoxin] + 2 S-adenosyl-L-methionine = 2-methyladenosine(37) in tRNA + 5'-deoxyadenosine + L-methionine + 2 oxidized [2Fe-2S]-[ferredoxin] + S-adenosyl-L-homocysteine
- RlhA, 23S rRNA C2501 and tRNA U34 5'-hydroxylation protein RlhA/YrrN/YrrO (COG0826): K9N68_RS05290 (WP_225938649.1, 453 aa), K9N68_RS40065 (WP_254721870.1, 482 aa)
- RluA, 23S rRNA- or tRNA-specific pseudouridine synthase RluA (COG0564; EC 5.4.99.28;EC 5.4.99.29): K9N68_RS02340 (WP_224342924.1, 553 aa), K9N68_RS05510 (WP_224343485.1, 317 aa), K9N68_RS33905 (WP_224342516.1, 302 aa)
  uridine(32) in tRNA = pseudouridine(32) in tRNA; uridine(746) in 23S rRNA = pseudouridine(746) in 23S rRNA
- MrnC, 23S rRNA maturation mini-RNase III (COG1939; EC 3.1.26.-): K9N68_RS09155 (WP_224345542.1, 140 aa)
Not found in this genome: RlmE (COG0293), RlmF (COG3129), RlmH (COG1576), RlmJ (COG2961), RlmK (COG1092), RlmL (COG0116), RlmM (COG2933), YhaM (COG3481)
